L-tryptophan biosynthesis in Mycolicibacterium fallax

Class: Amino-acid biosynthesis. Proteins placed by automatic annotation (unreviewed entries).

Sub-pathway: L-tryptophan from chorismate
Step 1 of 5: anthranilate synthase (EC 4.1.3.27). Genes: trpE (AWC04_15335, A0A1X1R7J1)
  chorismate + L-glutamine = anthranilate + pyruvate + L-glutamate + H(+) [RHEA:21732]
Step 2 of 5: anthranilate phosphoribosyltransferase (EC 2.4.2.18). Genes: trpD (AWC04_16755, A0A1X1R4S5)
  N-(5-phospho-beta-D-ribosyl)anthranilate + diphosphate = 5-phospho-alpha-D-ribose 1-diphosphate + anthranilate [RHEA:11768]
Step 3 of 5: phosphoribosylanthranilate isomerase (EC 5.3.1.24); 1-(5-phosphoribosyl)-5-[(5-phosphoribosylamino)methylideneamino]imidazole-4-carboxamide isomerase (EC 5.3.1.16). Genes: priA (AWC04_15370, A0A1X1R7E1)
  N-(5-phospho-beta-D-ribosyl)anthranilate = 1-(2-carboxyphenylamino)-1-deoxy-D-ribulose 5-phosphate [RHEA:21540]
  1-(5-phospho-beta-D-ribosyl)-5-[(5-phospho-beta-D-ribosylamino)methylideneamino]imidazole-4-carboxamide = 5-[(5-phospho-1-deoxy-D-ribulos-1-ylimino)methylamino]-1-(5-phospho-beta-D-ribosyl)imidazole-4-carboxamide [RHEA:15469]
Step 4 of 5: indole-3-glycerol-phosphate synthase (EC 4.1.1.48). Genes: trpC (AWC04_15325, A0A1X1R7J8)
  1-(2-carboxyphenylamino)-1-deoxy-D-ribulose 5-phosphate + H(+) = (1S,2R)-1-C-(indol-3-yl)glycerol 3-phosphate + CO2 + H2O [RHEA:23476]
Step 5 of 5: tryptophan synthase (EC 4.2.1.20). Genes: trpA (AWC04_15315, A0A1X1R7D9), trpB (AWC04_15320, A0A1X1R7M2), AWC04_07475 (A0A1X1RG54)
  (1S,2R)-1-C-(indol-3-yl)glycerol 3-phosphate + L-serine = D-glyceraldehyde 3-phosphate + L-tryptophan + H2O [RHEA:10532]
